Pathway: Nicotinate and nicotinamide metabolism - Pimelobacter simplex
KEGG pathway psim00760
Organism: Pimelobacter simplex (Prokaryotes > Bacteria > Actinomycetota > Pimelobacter)
Genes are placed on KEGG's reference pathway by orthology. The organism may not use every step.
Class: Metabolism > Metabolism of cofactors and vitamins

NAD biosynthesis, aspartate => quinolinate => NAD (module M00115, complete in this genome):
(1) L-Aspartate => Iminoaspartate. L-Aspartate + Oxygen <=> Iminoaspartate + Hydrogen peroxide (R00481, EC 1.4.3.16). Catalysed by L-aspartate oxidase: KR76_03475.
(2) Iminoaspartate => Quinolinate. Quinolinate + 2 H2O + Orthophosphate <=> Iminoaspartate + Glycerone phosphate (R04292, EC 2.5.1.72). Catalysed by quinolinate synthase: KR76_10865.
(3) Quinolinate => Nicotinate D-ribonucleotide. Nicotinate D-ribonucleotide + Diphosphate + CO2 <=> Quinolinate + 5-Phospho-alpha-D-ribose 1-diphosphate (R03348, EC 2.4.2.19). Catalysed by nicotinate-nucleotide pyrophosphorylase (carboxylating): KR76_03480.
(4) Nicotinate D-ribonucleotide <=> Deamino-NAD+. ATP + Nicotinate D-ribonucleotide <=> Diphosphate + Deamino-NAD+ (R03005, EC 2.7.7.18). Catalysed by nicotinate-nucleotide adenylyltransferase: KR76_17815.
(5) Deamino-NAD+ => NAD+. ATP + Deamino-NAD+ + L-Glutamine + H2O <=> AMP + Diphosphate + NAD+ + L-Glutamate (R00257, EC 6.3.5.1). Catalysed by NAD+ synthase (glutamine-hydrolysing): KR76_16460.

Further reactions:
  Maleic acid <=> Fumarate (R01087, EC 5.2.1.1). Catalysed by maleate isomerase: KR76_02240.
  Succinate semialdehyde => Succinate. Succinate semialdehyde + NAD+ + H2O <=> Succinate + NADH + H+ (R00713, EC 1.2.1.16). Catalysed by succinate-semialdehyde dehydrogenase / glutarate-semialdehyde dehydrogenase: KR76_03170, KR76_05160, KR76_06795, KR76_11760, KR76_21600, KR76_26310, KR76_26840.
  Succinate semialdehyde => Succinate. Succinate semialdehyde + NADP+ + H2O <=> Succinate + NADPH + H+ (R00714, EC 1.2.1.16, 1.2.1.79). Catalysed by succinate-semialdehyde dehydrogenase / glutarate-semialdehyde dehydrogenase: KR76_03170, KR76_05160, KR76_06795, KR76_11760, KR76_21600, KR76_26310, KR76_26840.
  Nicotinate D-ribonucleotide => Nicotinate D-ribonucleoside. Nicotinate D-ribonucleotide + H2O <=> Nicotinate D-ribonucleoside + Orthophosphate (R03346, EC 3.1.3.5). Catalysed by 5'/3'-nucleotidase: KR76_19210.
  Nicotinate D-ribonucleoside <=> Nicotinate. Nicotinate D-ribonucleoside + Orthophosphate <=> Nicotinate + alpha-D-Ribose 1-phosphate + H+ (R02295, EC 2.4.2.1). Catalysed by purine-nucleoside phosphorylase: KR76_20360.
  Deamino-NAD+ => Nicotinate D-ribonucleotide. Deamino-NAD+ + H2O <=> AMP + Nicotinate D-ribonucleotide (R03004, EC 3.6.1.22). Catalysed by NAD+ diphosphatase: KR76_09290.
  NAD+ => Nicotinamide D-ribonucleotide. NAD+ + H2O <=> AMP + Nicotinamide D-ribonucleotide (R00103, EC 3.6.1.22). Catalysed by NAD+ diphosphatase: KR76_09290.
  Nicotinamide D-ribonucleotide <=> NAD+. ATP + Nicotinamide D-ribonucleotide <=> Diphosphate + NAD+ (R00137, EC 2.7.7.18). Catalysed by nicotinate-nucleotide adenylyltransferase: KR76_17815.
  NAD+ => NADP+. ATP + NAD+ <=> ADP + NADP+ (R00104, EC 2.7.1.23). Catalysed by NAD+ kinase: KR76_12570.
  NAD+ => Nicotinamide. NAD+ + Histone N6-acetyl-L-lysine + H2O <=> Nicotinamide + Histone-L-lysine + O-Acetyl-ADP-ribose + H+ (R10633, EC 2.3.1.286). Catalysed by NAD-dependent protein deacetylase/lipoamidase: KR76_02885.
  NAD+ => Nicotinamide. NAD+ + Protein N6-acetyl-L-lysine + H2O <=> Nicotinamide + Protein lysine + O-Acetyl-ADP-ribose + H+ (R10634, EC 2.3.1.286). Catalysed by NAD-dependent protein deacetylase/lipoamidase: KR76_02885.
  NAD+ <=> NADP+. NADPH + NAD+ + H+ <=> NADP+ + NADH + H+ (R13176, EC 7.1.1.1). Catalysed by proton-translocating NAD(P)+ transhydrogenase subunit alpha: KR76_24745; proton-translocating NAD(P)+ transhydrogenase subunit beta: KR76_24750.
  Nicotinamide D-ribonucleotide => Nicotinamide-beta-riboside. Nicotinamide D-ribonucleotide + H2O <=> Nicotinamide-beta-riboside + Orthophosphate (R02323, EC 3.1.3.5). Catalysed by 5'/3'-nucleotidase: KR76_19210.
  Nicotinamide-beta-riboside <=> Nicotinamide. Nicotinamide-beta-riboside + Orthophosphate <=> Nicotinamide + alpha-D-Ribose 1-phosphate (R02294, EC 2.4.2.1). Catalysed by purine-nucleoside phosphorylase: KR76_20360.

Modules complete in this genome:
  NAD biosynthesis, aspartate => quinolinate => NAD (M00115)
